L-lysine biosynthesis via DAP pathway in Microcella putealis

Class: Amino-acid biosynthesis. Proteins placed by automatic annotation (unreviewed entries).

Sub-pathway: (S)-tetrahydrodipicolinate from L-aspartate
Step 1 of 4: aspartate kinase (EC 2.7.2.4). Genes: EV141_2056 (A0A4Q7LLM4)
  L-aspartate + ATP = 4-phospho-L-aspartate + ADP [RHEA:23776]
Step 2 of 4: aspartate-semialdehyde dehydrogenase (EC 1.2.1.11). Genes: asd (EV141_2055, A0A4Q7LLH7)
  L-aspartate 4-semialdehyde + phosphate + NADP(+) = 4-phospho-L-aspartate + NADPH + H(+) [RHEA:24284]
Step 3 of 4: 4-hydroxy-tetrahydrodipicolinate synthase (EC 4.3.3.7). Genes: dapA (EV141_1360, A0A4Q7LS46)
  L-aspartate 4-semialdehyde + pyruvate = (2S,4S)-4-hydroxy-2,3,4,5-tetrahydrodipicolinate + H2O + H(+) [RHEA:34171]
Step 4 of 4: 4-hydroxy-tetrahydrodipicolinate reductase (EC 1.17.1.8). Genes: dapB (EV141_1352, A0A4Q7LUK9)
  (S)-2,3,4,5-tetrahydrodipicolinate + NADP(+) + H2O = (2S,4S)-4-hydroxy-2,3,4,5-tetrahydrodipicolinate + NADPH + H(+) [RHEA:35331]
  (S)-2,3,4,5-tetrahydrodipicolinate + NAD(+) + H2O = (2S,4S)-4-hydroxy-2,3,4,5-tetrahydrodipicolinate + NADH + H(+) [RHEA:35323]

Sub-pathway: LL-2,6-diaminopimelate from (S)-tetrahydrodipicolinate (succinylase route)
Step 1 of 3: 2,3,4,5-tetrahydropyridine-2,6-dicarboxylate N-succinyltransferase (EC 2.3.1.117). Genes: dapD (EV141_1201, A0A4Q7LU03)
  (S)-2,3,4,5-tetrahydrodipicolinate + succinyl-CoA + H2O = (S)-2-succinylamino-6-oxoheptanedioate + CoA [RHEA:17325]

Sub-pathway: DL-2,6-diaminopimelate from LL-2,6-diaminopimelate
Step 1 of 1: diaminopimelate epimerase (EC 5.1.1.7). Genes: dapF (EV141_1372, A0A4Q7LUN3)
  (2S,6S)-2,6-diaminopimelate = meso-2,6-diaminopimelate [RHEA:15393]

Sub-pathway: L-lysine from DL-2,6-diaminopimelate
Step 1 of 1: diaminopimelate decarboxylase (EC 4.1.1.20). Genes: lysA (EV141_0399, A0A4Q7LXK5)
  meso-2,6-diaminopimelate + H(+) = L-lysine + CO2 [RHEA:15101]
